A KEGG organism pathway
Organism: Pseudoduganella umbonata (Prokaryotes > Bacteria > Betaproteobacteria > Pseudoduganella)
Derived from the reference map by orthology, which does not show that the pathway is active here.

Reactions:
* 3-[(3aS,4S,5R,7aS)-5-Hydroxy-7a-methyl-1-oxooctahydro-1H-inden-4-yl]-3-oxopropanoyl-CoA => Acetyl-CoA + (3aS,4S,5R,7aS)-5-Hydroxy-7a-methyl-1-oxooctahydro-1H-indene-4-carboxyl-CoA. 3-[(3aS,4S,5R,7aS)-5-Hydroxy-7a-methyl-1-oxooctahydro-1H-inden-4-yl]-3-oxopropanoyl-CoA + CoA <=> (3aS,4S,5R,7aS)-5-Hydroxy-7a-methyl-1-oxooctahydro-1H-indene-4-carboxyl-CoA + Acetyl-CoA (R13479, EC 2.3.1.16). Catalysed by acetyl-CoA acyltransferase: FCL38_05565, FCL38_23235.
* 9-Carboxy-6-methyl-3,7-dioxononanoyl-CoA => Acetyl-CoA + 7-Carboxy-4-methyl-5-oxoheptanoyl-CoA. 9-Carboxy-6-methyl-3,7-dioxononanoyl-CoA + CoA <=> 7-Carboxy-4-methyl-5-oxoheptanoyl-CoA + Acetyl-CoA (R13483, EC 2.3.1.16). Catalysed by acetyl-CoA acyltransferase: FCL38_05565, FCL38_23235.
* 3,24-Dioxocholest-4-en-26-oyl-CoA => Propanoyl-CoA + 3-Oxochol-4-en-24-oyl-CoA. 3,24-Dioxocholest-4-en-26-oyl-CoA + CoA <=> 3-Oxochol-4-en-24-oyl-CoA + Propanoyl-CoA (R13467, EC 2.3.1.16). Catalysed by acetyl-CoA acyltransferase: FCL38_05565, FCL38_23235.
* 3,22-Dioxochol-4-en-24-oyl-CoA => Acetyl-CoA + 3-Oxopregnene-20-carboxyl-CoA. 3,22-Dioxochol-4-en-24-oyl-CoA + CoA <=> 3-Oxopregnene-20-carboxyl-CoA + Acetyl-CoA (R13471, EC 2.3.1.16). Catalysed by acetyl-CoA acyltransferase: FCL38_05565, FCL38_23235.

This pathway is Steroid degradation - Pseudoduganella umbonata.
KEGG pathway mum00984
Class: Metabolism > Xenobiotics biodegradation and metabolism
